L-leucine biosynthesis in Roseicyclus elongatus DSM 19469

Class: Amino-acid biosynthesis. Proteins placed by automatic annotation (unreviewed entries).

Sub-pathway: L-leucine from 3-methyl-2-oxobutanoate
Step 1 of 4: 2-isopropylmalate synthase (EC 2.3.3.13). Genes: leuA (roselon_00515, W8S2K2)
  3-methyl-2-oxobutanoate + acetyl-CoA + H2O = (2S)-2-isopropylmalate + CoA + H(+) [RHEA:21524]
Step 2 of 4: 3-isopropylmalate dehydratase (EC 4.2.1.33). Genes: leuD (roselon_01233, W8RRB2), leuC (roselon_01238, W8RRB6)
  (2R,3S)-3-isopropylmalate = (2S)-2-isopropylmalate [RHEA:32287]
Step 3 of 4: 3-isopropylmalate dehydrogenase (EC 1.1.1.85). Genes: leuB (roselon_01230, W8SM52)
  (2R,3S)-3-isopropylmalate + NAD(+) = 4-methyl-2-oxopentanoate + CO2 + NADH [RHEA:32271]
Step 4 of 4: branched-chain-amino-acid transaminase (EC 2.6.1.42). Genes: ilvE (roselon_01210, W8S486)
  L-isoleucine + 2-oxoglutarate = (S)-3-methyl-2-oxopentanoate + L-glutamate [RHEA:24801]
  L-leucine + 2-oxoglutarate = 4-methyl-2-oxopentanoate + L-glutamate [RHEA:18321]
  L-valine + 2-oxoglutarate = 3-methyl-2-oxobutanoate + L-glutamate [RHEA:24813]
